# Sulfur relay system - Eremothecium gossypii
KEGG pathway ago04122
Organism: Eremothecium gossypii (Eukaryotes > Fungi > Ascomycetes > Saccharomycetes)
Genes are placed on KEGG's reference pathway by orthology. The organism may not use every step.
Class: Genetic Information Processing > Folding, sorting and degradation

Ubiquitin and ubiquitin-like proteins (Ubls) are signalling messengers that control many cellular functions, such as cell proliferation, apoptosis, and DNA repair. It is suggested that Ub-protein modification evolved from prokaryotic sulfurtransfer systems. Molybdenum cofactor (Moco) and thiamin are sulfur-containing cofactors whose biosynthesis includes a key sulfur transfer step that uses unique sulfur carrier proteins, MoaD and ThiS. Ubiquitin, MoaD, and ThiS are all structurally related proteins whose C-termini are activated through adenylation by homologous E1-like enzymes. s2T biosynthesis may share similar chemistry with Moco and thiamin synthesis. In Saccharomyces cerevisiae, Urm1 and Uba4 function as part of a ubl protein conjugation system, though they have sequence homology to bacterial sulfur-transfer enzymes and the ability to function in sulfur transfer.

Interactions and regulation (reference wiring, genes placed by orthology)
Key: -> activation, -| inhibition, => induced expression, =| repressed expression, --- binding, -+- dissociation, ..> indirect effect, -/- lost interaction, ... state change.
AGOS_AAL013W [iscS] -> AGOS_AAL096W [TST]
AGOS_AAL096W [TST] -> AGOS_AER248W [MOCS3]
AGOS_AER437C [CTU1] -> AGOS_ACR271C [CTU2]
AGOS_AAL013W [iscS] -> AGOS_AER248W [MOCS3]
AGOS_ADL014W [URM1] -> AGOS_AER248W [MOCS3]

Genes
AGOS_AAL013W: AAL013Wp [K04487; EC 2.8.1.7]
AGOS_AAL096W: AAL096Wp [K01011; EC 2.8.1.1, 2.8.1.2]
AGOS_ADL014W: ADL014Wp [K12161]
AGOS_AER248W: AER248Wp [K11996; EC 2.7.7.80, 2.8.1.11]
AGOS_AER437C: AER437Cp [K14168; EC 2.7.7.-]
AGOS_ACR271C: ACR271Cp [K14169]
